Lipoic acid metabolism - Oryzias melastigma (Indian medaka)
KEGG pathway oml00785
Organism: Oryzias melastigma (Indian medaka) (Eukaryotes > Animals > Fishes > other Teleostei)
The steps and any description are KEGG's general ones. This genome's genes are matched to them by orthology.
Class: Metabolism > Metabolism of cofactors and vitamins

## Pyruvate oxidation, pyruvate => acetyl-CoA (module M00307, complete in this genome)
Step 1: Pyruvate + Thiamin diphosphate => 2-(alpha-Hydroxyethyl)thiamine diphosphate. Pyruvate + Thiamin diphosphate <=> 2-(alpha-Hydroxyethyl)thiamine diphosphate + CO2 (R00014, EC 1.2.4.1). Catalysed by pyruvate dehydrogenase E1 component subunit alpha: pdha1a (112140226), 112158967; pyruvate dehydrogenase E1 component subunit beta: pdhb (112144778).
Step 2: 2-(alpha-Hydroxyethyl)thiamine diphosphate + Enzyme N6-(lipoyl)lysine <=> [Dihydrolipoyllysine-residue acetyltransferase] S-acetyldihydrolipoyllysine + Thiamin diphosphate (R03270, EC 1.2.4.1). Catalysed by pyruvate dehydrogenase E1 component subunit alpha: pdha1a, 112158967; pyruvate dehydrogenase E1 component subunit beta: pdhb.
Step 3: [Dihydrolipoyllysine-residue acetyltransferase] S-acetyldihydrolipoyllysine => Acetyl-CoA + Enzyme N6-(dihydrolipoyl)lysine. Acetyl-CoA + Enzyme N6-(dihydrolipoyl)lysine <=> CoA + [Dihydrolipoyllysine-residue acetyltransferase] S-acetyldihydrolipoyllysine (R02569, EC 2.3.1.12). Catalysed by pyruvate dehydrogenase E2 component (dihydrolipoyllysine-residue acetyltransferase): dlat (112142745).
* Alternative to steps 1-3: Pyruvate => Acetyl-CoA. Pyruvate + CoA + NAD+ <=> Acetyl-CoA + CO2 + NADH + H+ (R00209, EC 1.2.1.104). Catalysed by pyruvate dehydrogenase E1 component subunit alpha: pdha1a, 112158967; pyruvate dehydrogenase E1 component subunit beta: pdhb; dihydrolipoyl dehydrogenase: dldh (112141240); pyruvate dehydrogenase E2 component (dihydrolipoyllysine-residue acetyltransferase): dlat.
Step 4: Enzyme N6-(dihydrolipoyl)lysine <=> Enzyme N6-(lipoyl)lysine. Enzyme N6-(dihydrolipoyl)lysine + NAD+ <=> Enzyme N6-(lipoyl)lysine + NADH + H+ (R07618, EC 1.8.1.4). Catalysed by dihydrolipoyl dehydrogenase: dldh.

## Glycine cleavage system (module M00621, complete in this genome)
Step 1: Glycine + Lipoylprotein <=> [Protein]-S8-aminomethyldihydrolipoyllysine + CO2 (R03425, EC 1.4.4.2). Catalysed by glycine cleavage system P protein (glycine dehydrogenase): gldc (112148641).
Step 2: [Protein]-S8-aminomethyldihydrolipoyllysine + Tetrahydrofolate <=> Dihydrolipoylprotein + 5,10-Methylenetetrahydrofolate + Ammonia (R04125, EC 2.1.2.10). Catalysed by glycine cleavage system T protein (aminomethyltransferase): amt (112159840).
Step 3: Dihydrolipoylprotein <=> Lipoylprotein. Dihydrolipoylprotein + NAD+ <=> Lipoylprotein + NADH + H+ (R03815, EC 1.8.1.4). Catalysed by dihydrolipoyl dehydrogenase: dldh.
Step 4: From the substrate of step 2: Glycine + Tetrahydrofolate => Ammonia + 5,10-Methylenetetrahydrofolate. Glycine + Tetrahydrofolate + NAD+ <=> 5,10-Methylenetetrahydrofolate + Ammonia + CO2 + NADH + H+ (R01221, EC 1.4.1.27). Catalysed by glycine cleavage system P protein (glycine dehydrogenase): gldc; dihydrolipoyl dehydrogenase: dldh; glycine cleavage system T protein (aminomethyltransferase): amt; glycine cleavage system H protein: gcsha (112152709), gcshb (112160869).

## Lipoic acid biosynthesis, animals and bacteria, octanoyl-ACP => dihydrolipoyl-H => dihydrolipoyl-E2 (module M00883, complete in this genome)
Step 1: Octanoyl-[acp] => [Glycine cleavage system H]-N6-octanoyl-L-lysine. Octanoyl-[acp] + Glycine cleavage system H <=> [Glycine cleavage system H]-N6-octanoyl-L-lysine + Acyl-carrier protein (R12428, EC 2.3.1.181). Catalysed by lipoyl(octanoyl) transferase 2: lipt2 (112149294).
Step 2: [Glycine cleavage system H]-N6-octanoyl-L-lysine => Dihydrolipoylprotein. [Glycine cleavage system H]-N6-octanoyl-L-lysine + [Fe-S] cluster scaffold protein carrying a [4Fe-4S]2+ cluster + 2 S-Adenosyl-L-methionine + 2 Reduced [2Fe-2S] ferredoxin + 8 H+ <=> Dihydrolipoylprotein + [Fe-S] cluster scaffold protein + 2 Hydrogen sulfide + 4 Fe2+ + 2 L-Methionine + 2 5'-Deoxyadenosine + 2 Oxidized [2Fe-2S] ferredoxin (R12424, EC 2.8.1.8). Catalysed by lipoyl synthase: lias (112157440).
Step 3: Dihydrolipoylprotein => Enzyme N6-(dihydrolipoyl)lysine. Dihydrolipoylprotein + Lipoyl-carrier protein E2 <=> Glycine cleavage system H + Enzyme N6-(dihydrolipoyl)lysine (R12432, EC 2.3.1.204). Catalysed by lipoyltransferase 1: lipt1 (112156808).

## Lipoic acid biosynthesis, plants and bacteria, octanoyl-ACP => dihydrolipoyl-E2/H (module M00881, partly present)
Step 1: Octanoyl-[acp] => [Lipoyl-carrier protein E2]-N6-octanoyl-L-lysine. Octanoyl-[acp] + Lipoyl-carrier protein E2 <=> [Lipoyl-carrier protein E2]-N6-octanoyl-L-lysine + Acyl-carrier protein (R12427, EC 2.3.1.181). Catalysed by lipoyltransferase 1: lipt1.
Step 2: [Lipoyl-carrier protein E2]-N6-octanoyl-L-lysine => Enzyme N6-(dihydrolipoyl)lysine. [Lipoyl-carrier protein E2]-N6-octanoyl-L-lysine + [Fe-S] cluster scaffold protein carrying a [4Fe-4S]2+ cluster + 2 S-Adenosyl-L-methionine + 2 Reduced [2Fe-2S] ferredoxin + 8 H+ <=> Enzyme N6-(dihydrolipoyl)lysine + [Fe-S] cluster scaffold protein + 2 Hydrogen sulfide + 4 Fe2+ + 2 L-Methionine + 2 5'-Deoxyadenosine + 2 Oxidized [2Fe-2S] ferredoxin (R12423, EC 2.8.1.8). Catalysed by lipoyl synthase: lias.
Step 3: From the substrate of step 1: Octanoyl-[acp] => [Glycine cleavage system H]-N6-octanoyl-L-lysine. Reaction R12428 (lipt2), as in step 1 of module M00883.
Step 4: [Glycine cleavage system H]-N6-octanoyl-L-lysine => Dihydrolipoylprotein. Reaction R12424 (lias), as in step 2 of module M00883.

## Further reactions
* Links Enzyme N6-(dihydrolipoyl)lysine + 2-Methylpropanoyl-CoA and [Dihydrolipoyllysine-residue (2-methylpropanoyl)transferase] S-(2-methylpropanoyl)dihydrolipoyllysine. 2-Methylpropanoyl-CoA + Enzyme N6-(dihydrolipoyl)lysine <=> CoA + [Dihydrolipoyllysine-residue (2-methylpropanoyl)transferase] S-(2-methylpropanoyl)dihydrolipoyllysine (R02662, EC 2.3.1.168). Catalysed by 2-oxoisovalerate dehydrogenase E2 component (dihydrolipoyl transacylase): dbt (112137040).
* Links Enzyme N6-(dihydrolipoyl)lysine + (S)-2-Methylbutanoyl-CoA and [Dihydrolipoyllysine-residue (2-methylpropanoyl)transferase] S-(2-methylbutanoyl)dihydrolipoyllysine. (S)-2-Methylbutanoyl-CoA + Enzyme N6-(dihydrolipoyl)lysine <=> CoA + [Dihydrolipoyllysine-residue (2-methylpropanoyl)transferase] S-(2-methylbutanoyl)dihydrolipoyllysine (R03174, EC 2.3.1.168). Catalysed by 2-oxoisovalerate dehydrogenase E2 component (dihydrolipoyl transacylase): dbt.
* Links Enzyme N6-(dihydrolipoyl)lysine + 3-Methylbutanoyl-CoA and [Dihydrolipoyllysine-residue (2-methylpropanoyl)transferase] S-(3-methylbutanoyl)dihydrolipoyllysine. 3-Methylbutanoyl-CoA + Enzyme N6-(dihydrolipoyl)lysine <=> CoA + [Dihydrolipoyllysine-residue (2-methylpropanoyl)transferase] S-(3-methylbutanoyl)dihydrolipoyllysine (R04097, EC 2.3.1.168). Catalysed by 2-oxoisovalerate dehydrogenase E2 component (dihydrolipoyl transacylase): dbt.
* 2-Oxoglutarate + Thiamin diphosphate => 3-Carboxy-1-hydroxypropyl-ThPP. 2-Oxoglutarate + Thiamin diphosphate <=> 3-Carboxy-1-hydroxypropyl-ThPP + CO2 (R00621, EC 1.2.4.2). Catalysed by 2-oxoglutarate dehydrogenase E1 component: ogdha (112138440), ogdhb (112163122).
* 3-Carboxy-1-hydroxypropyl-ThPP + Enzyme N6-(lipoyl)lysine <=> [Dihydrolipoyllysine-residue succinyltransferase] S-succinyldihydrolipoyllysine + Thiamin diphosphate (R03316, EC 1.2.4.2). Catalysed by 2-oxoglutarate dehydrogenase E1 component: ogdha, ogdhb.
* Links Thiamin diphosphate + 3-Methyl-2-oxobutanoic acid and 2-Methyl-1-hydroxypropyl-ThPP. 3-Methyl-2-oxobutanoic acid + Thiamin diphosphate <=> 2-Methyl-1-hydroxypropyl-ThPP + CO2 (R07599, EC 1.2.4.4). Catalysed by 2-oxoisovalerate dehydrogenase E1 component subunit alpha: bckdha (112149642); 2-oxoisovalerate dehydrogenase E1 component subunit beta: bckdhb (112143914).
* Links 2-Methyl-1-hydroxypropyl-ThPP + Enzyme N6-(lipoyl)lysine and Thiamin diphosphate + [Dihydrolipoyllysine-residue (2-methylpropanoyl)transferase] S-(2-methylpropanoyl)dihydrolipoyllysine. 2-Methyl-1-hydroxypropyl-ThPP + Enzyme N6-(lipoyl)lysine <=> [Dihydrolipoyllysine-residue (2-methylpropanoyl)transferase] S-(2-methylpropanoyl)dihydrolipoyllysine + Thiamin diphosphate (R07600, EC 1.2.4.4). Catalysed by 2-oxoisovalerate dehydrogenase E1 component subunit alpha: bckdha; 2-oxoisovalerate dehydrogenase E1 component subunit beta: bckdhb.
* Links Thiamin diphosphate + 4-Methyl-2-oxopentanoate and 3-Methyl-1-hydroxybutyl-ThPP. 4-Methyl-2-oxopentanoate + Thiamin diphosphate <=> 3-Methyl-1-hydroxybutyl-ThPP + CO2 (R07601, EC 1.2.4.4). Catalysed by 2-oxoisovalerate dehydrogenase E1 component subunit alpha: bckdha; 2-oxoisovalerate dehydrogenase E1 component subunit beta: bckdhb.
* Links 3-Methyl-1-hydroxybutyl-ThPP + Enzyme N6-(lipoyl)lysine and Thiamin diphosphate + [Dihydrolipoyllysine-residue (2-methylpropanoyl)transferase] S-(3-methylbutanoyl)dihydrolipoyllysine. 3-Methyl-1-hydroxybutyl-ThPP + Enzyme N6-(lipoyl)lysine <=> [Dihydrolipoyllysine-residue (2-methylpropanoyl)transferase] S-(3-methylbutanoyl)dihydrolipoyllysine + Thiamin diphosphate (R07602, EC 1.2.4.4). Catalysed by 2-oxoisovalerate dehydrogenase E1 component subunit alpha: bckdha; 2-oxoisovalerate dehydrogenase E1 component subunit beta: bckdhb.
* Links Thiamin diphosphate + (S)-3-Methyl-2-oxopentanoic acid and 2-Methyl-1-hydroxybutyl-ThPP. (S)-3-Methyl-2-oxopentanoic acid + Thiamin diphosphate <=> 2-Methyl-1-hydroxybutyl-ThPP + CO2 (R07603, EC 1.2.4.4). Catalysed by 2-oxoisovalerate dehydrogenase E1 component subunit alpha: bckdha; 2-oxoisovalerate dehydrogenase E1 component subunit beta: bckdhb.
* Links 2-Methyl-1-hydroxybutyl-ThPP + Enzyme N6-(lipoyl)lysine and Thiamin diphosphate + [Dihydrolipoyllysine-residue (2-methylpropanoyl)transferase] S-(2-methylbutanoyl)dihydrolipoyllysine. 2-Methyl-1-hydroxybutyl-ThPP + Enzyme N6-(lipoyl)lysine <=> [Dihydrolipoyllysine-residue (2-methylpropanoyl)transferase] S-(2-methylbutanoyl)dihydrolipoyllysine + Thiamin diphosphate (R07604, EC 1.2.4.4). Catalysed by 2-oxoisovalerate dehydrogenase E1 component subunit alpha: bckdha; 2-oxoisovalerate dehydrogenase E1 component subunit beta: bckdhb.
* Thiamin diphosphate + 2-Oxoadipate => 4-Carboxy-1-hydroxybutyryl-ThPP. 2-Oxoadipate + Thiamin diphosphate <=> 4-Carboxy-1-hydroxybutyryl-ThPP + CO2 (R13166, EC 1.2.4.-). Catalysed by 2-oxoadipate dehydrogenase E1 component: dhtkd1 (112152326).
* 4-Carboxy-1-hydroxybutyryl-ThPP + Enzyme N6-(lipoyl)lysine <=> [Dihydrolipoyllysine-residue succinyltransferase] S-glutaryldihydrolipoyllysine + Thiamin diphosphate (R13167, EC 1.2.4.-). Catalysed by 2-oxoadipate dehydrogenase E1 component: dhtkd1.
* [Dihydrolipoyllysine-residue succinyltransferase] S-glutaryldihydrolipoyllysine => Enzyme N6-(dihydrolipoyl)lysine + Glutaryl-CoA. Glutaryl-CoA + Enzyme N6-(dihydrolipoyl)lysine <=> CoA + [Dihydrolipoyllysine-residue succinyltransferase] S-glutaryldihydrolipoyllysine (R02571, EC 2.3.1.61). Catalysed by 2-oxoglutarate dehydrogenase E2 component (dihydrolipoamide succinyltransferase): dlst (112162677).
* [Dihydrolipoyllysine-residue succinyltransferase] S-succinyldihydrolipoyllysine => Succinyl-CoA + Enzyme N6-(dihydrolipoyl)lysine. Succinyl-CoA + Enzyme N6-(dihydrolipoyl)lysine <=> CoA + [Dihydrolipoyllysine-residue succinyltransferase] S-succinyldihydrolipoyllysine (R02570, EC 2.3.1.61). Catalysed by 2-oxoglutarate dehydrogenase E2 component (dihydrolipoamide succinyltransferase): dlst.
* Lipoyl-AMP => Enzyme N6-(lipoyl)lysine. Lipoyl-AMP + Lipoyl-carrier protein E2 <=> Enzyme N6-(lipoyl)lysine + AMP (R12450). Catalysed by lipoyltransferase 1: lipt1.

## Modules complete in this genome
* Glycine cleavage system (M00621)
* Pyruvate oxidation, pyruvate => acetyl-CoA (M00307)
* Lipoic acid biosynthesis, eukaryotes, octanoyl-ACP => dihydrolipoyl-H (M00882)
* Lipoic acid biosynthesis, animals and bacteria, octanoyl-ACP => dihydrolipoyl-H => dihydrolipoyl-E2 (M00883)
